# Valine, leucine and isoleucine biosynthesis - Nocardia arthritidis
KEGG pathway nah00290
Organism: Nocardia arthritidis (Prokaryotes > Bacteria > Actinomycetota > Nocardia)
Derived from the reference map by orthology, which does not show that the pathway is active here.
Only part of this genome's gene assignments is listed here.
Class: Metabolism > Amino acid metabolism

## Valine/isoleucine biosynthesis, pyruvate => valine / 2-oxobutanoate => isoleucine (module M00019, complete in this genome)
1. Pyruvate => (S)-2-Acetolactate. (S)-2-Acetolactate + CO2 <=> 2 Pyruvate (R00226, EC 2.2.1.6). Catalysed by acetolactate synthase I/II/III large subunit: F5544_09815, F5544_32060, F5544_34535, F5544_44430; acetolactate synthase I/III small subunit: ilvN (F5544_34530).
2. (S)-2-Acetolactate <=> 3-Hydroxy-3-methyl-2-oxobutanoic acid (R05071, EC 1.1.1.86). Catalysed by ketol-acid reductoisomerase: ilvC (F5544_34525).
3. 3-Hydroxy-3-methyl-2-oxobutanoic acid <=> (R)-2,3-Dihydroxy-3-methylbutanoate. (R)-2,3-Dihydroxy-3-methylbutanoate + NADP+ <=> 3-Hydroxy-3-methyl-2-oxobutanoic acid + NADPH + H+ (R04440, EC 1.1.1.86). Catalysed by ketol-acid reductoisomerase: ilvC.
  Alternative to steps 2-3: (S)-2-Acetolactate => (R)-2,3-Dihydroxy-3-methylbutanoate. (R)-2,3-Dihydroxy-3-methylbutanoate + NADP+ <=> (S)-2-Acetolactate + NADPH + H+ (R04439, EC 1.1.1.86). Catalysed by ketol-acid reductoisomerase: ilvC.
4. (R)-2,3-Dihydroxy-3-methylbutanoate => 3-Methyl-2-oxobutanoic acid. (R)-2,3-Dihydroxy-3-methylbutanoate <=> 3-Methyl-2-oxobutanoic acid + H2O (R04441, EC 4.2.1.9). Catalysed by dihydroxy-acid dehydratase: ilvD (F5544_34545).
5. 3-Methyl-2-oxobutanoic acid => L-Valine. L-Valine + 2-Oxoglutarate <=> 3-Methyl-2-oxobutanoic acid + L-Glutamate (R01214, EC 2.6.1.42). Catalysed by branched-chain amino acid aminotransferase: F5544_10515, F5544_14885.
6. New starting compound: 2-Oxobutanoate => (S)-2-Aceto-2-hydroxybutanoate. Pyruvate + 2-Oxobutanoate <=> (S)-2-Aceto-2-hydroxybutanoate + CO2 (R08648, EC 2.2.1.6). Catalysed by acetolactate synthase I/II/III large subunit: F5544_09815, F5544_32060, F5544_34535, F5544_44430; acetolactate synthase I/III small subunit: ilvN.
7. (S)-2-Aceto-2-hydroxybutanoate <=> (R)-3-Hydroxy-3-methyl-2-oxopentanoate (R05069, EC 1.1.1.86). Catalysed by ketol-acid reductoisomerase: ilvC.
8. (R)-3-Hydroxy-3-methyl-2-oxopentanoate <=> (R)-2,3-Dihydroxy-3-methylpentanoate. (R)-2,3-Dihydroxy-3-methylpentanoate + NADP+ <=> (R)-3-Hydroxy-3-methyl-2-oxopentanoate + NADPH + H+ (R05068, EC 1.1.1.86). Catalysed by ketol-acid reductoisomerase: ilvC.
9. (R)-2,3-Dihydroxy-3-methylpentanoate => (S)-3-Methyl-2-oxopentanoic acid. (R)-2,3-Dihydroxy-3-methylpentanoate <=> (S)-3-Methyl-2-oxopentanoic acid + H2O (R05070, EC 4.2.1.9). Catalysed by dihydroxy-acid dehydratase: ilvD.
10. (S)-3-Methyl-2-oxopentanoic acid => L-Isoleucine. L-Isoleucine + 2-Oxoglutarate <=> (S)-3-Methyl-2-oxopentanoic acid + L-Glutamate (R02199, EC 2.6.1.42). Catalysed by branched-chain amino acid aminotransferase: F5544_10515, F5544_14885.

## Leucine biosynthesis, 2-oxoisovalerate => 2-oxoisocaproate (module M00432, complete in this genome)
1. 3-Methyl-2-oxobutanoic acid + Acetyl-CoA => alpha-Isopropylmalate. alpha-Isopropylmalate + CoA <=> Acetyl-CoA + 3-Methyl-2-oxobutanoic acid + H2O (R01213, EC 2.3.3.13). Catalysed by 2-isopropylmalate synthase: leuA (F5544_01685), F5544_20150.
2. alpha-Isopropylmalate <=> (2R,3S)-3-Isopropylmalate. alpha-Isopropylmalate <=> 2-Isopropylmaleate + H2O (R03968, EC 4.2.1.33). Catalysed by 3-isopropylmalate/(R)-2-methylmalate dehydratase large subunit: leuC (F5544_34260); 3-isopropylmalate/(R)-2-methylmalate dehydratase small subunit: leuD (F5544_34255). Then: (2R,3S)-3-Isopropylmalate <=> 2-Isopropylmaleate + H2O (R04001, EC 4.2.1.33). Catalysed by 3-isopropylmalate/(R)-2-methylmalate dehydratase large subunit: leuC; 3-isopropylmalate/(R)-2-methylmalate dehydratase small subunit: leuD.
3. (2R,3S)-3-Isopropylmalate => 4-Methyl-2-oxopentanoate. (2R,3S)-3-Isopropylmalate + NAD+ <=> (2S)-2-Isopropyl-3-oxosuccinate + NADH + H+ (R04426, EC 1.1.1.85). Catalysed by 3-isopropylmalate dehydrogenase: F5544_16085, F5544_34315. Then: 4-Methyl-2-oxopentanoate + CO2 <=> (2S)-2-Isopropyl-3-oxosuccinate (R01652). Non-enzymatic.

## Isoleucine biosynthesis, pyruvate => 2-oxobutanoate (module M00535, partly present)
1. Pyruvate => (R)-2-Methylmalate. Reaction R07399.
2. (R)-2-Methylmalate => 2-Methylmaleate. (R)-2-Methylmalate <=> 2-Methylmaleate + H2O (R03896, EC 4.2.1.35). Catalysed by 3-isopropylmalate/(R)-2-methylmalate dehydratase large subunit: leuC; 3-isopropylmalate/(R)-2-methylmalate dehydratase small subunit: leuD.
3. 2-Methylmaleate => D-erythro-3-Methylmalate. 2-Methylmaleate + H2O <=> D-erythro-3-Methylmalate (R03898, EC 4.2.1.35). Catalysed by 3-isopropylmalate/(R)-2-methylmalate dehydratase large subunit: leuC; 3-isopropylmalate/(R)-2-methylmalate dehydratase small subunit: leuD.
4. D-erythro-3-Methylmalate => 2-Oxobutanoate. 2-Oxobutanoate + CO2 + NADH + H+ <=> D-erythro-3-Methylmalate + NAD+ (R00994, EC 1.1.1.85). Catalysed by 3-isopropylmalate dehydrogenase: F5544_16085, F5544_34315.

## Further reactions
  L-Threonine => 2-Oxobutanoate. L-Threonine <=> 2-Oxobutanoate + Ammonia (R00996, EC 4.3.1.19). Catalysed by threonine dehydratase: F5544_11105, F5544_11130, F5544_12035, ilvA (F5544_15580), F5544_16810.
  3-Methyl-2-oxobutanoic acid <=> L-Valine. L-Valine + Pyruvate <=> 3-Methyl-2-oxobutanoic acid + L-Alanine (R01215, EC 2.6.1.66). Catalysed by alanine-synthesizing transaminase: F5544_43045.
  L-Leucine <=> 4-Methyl-2-oxopentanoate. L-Leucine + 2-Oxoglutarate <=> 4-Methyl-2-oxopentanoate + L-Glutamate (R01090, EC 2.6.1.42). Catalysed by branched-chain amino acid aminotransferase: F5544_10515, F5544_14885.

## Modules complete in this genome
  Valine/isoleucine biosynthesis, pyruvate => valine / 2-oxobutanoate => isoleucine (M00019)
  Isoleucine biosynthesis, threonine => 2-oxobutanoate => isoleucine (M00570)
  Leucine biosynthesis, 2-oxoisovalerate => 2-oxoisocaproate (M00432)
